Organism: Ananas comosus
Source: MapMan bin assignment (PLAZA 5.0)

Phenylalanine ammonia lyase activity (7):
Aco006987 Aco007727 Aco013943 Aco020618 Aco027752 LOC109709835 LOC109729001

Cinnamate 4-hydroxylase (2):
LOC109708631, LOC109728096

Ligase (1):
- LOC109720819 (probable 4-coumarate--CoA ligase 3)

MapMan bin: Secondary metabolism > phenolics > p-coumaroyl-CoA biosynthesis
Identifier: 9.2.1
Parent bin: Secondary metabolism > phenolics
Child terms with annotated genes: Secondary metabolism > phenolics > p-coumaroyl-CoA biosynthesis > phenylalanine ammonia lyase activity (7); Secondary metabolism > phenolics > p-coumaroyl-CoA biosynthesis > cinnamate 4-hydroxylase (C4H) (2); Secondary metabolism > phenolics > p-coumaroyl-CoA biosynthesis > p-coumarate:CoA ligase (4CL) (1)
